anditomin biosynthesis in Penicillium coprophilum
Subsystem of Pcoprophilum (Penicillium-GEMs), a genome-scale metabolic model of Penicillium coprophilum. It holds 6 reactions and 10 genes.
The model file names no subsystems; reactions are grouped by the subsystem or pathway that their identifiers have in BiGG, VMH, KEGG or MetaCyc, so a group may be only a fragment of its pathway.

1. no name ENZRXN-23367
   andilesin B + a reduced electron acceptor -> andilesin C + an oxidized electron acceptor  (CCO-CYTOSOL)
   Genes: PENSP1T00000000900 or PENSP1T00000004289

2. no name ENZRXN-23347
   3,5-dimethylorsellinate + a reduced electron acceptor + oxygen -> H2O + an oxidized electron acceptor + 4,6-dihydroxy-2-(hydroxymethyl)-3,5-dimethylbenzoate  (CCO-CYTOSOL)
   Genes: PENSP1T00000002048 or PENSP1T00000004112

3. no name ENZRXN-23348
   H+ + 4,6-dihydroxy-2-(hydroxymethyl)-3,5-dimethylbenzoate -> H2O + 5,7-dihydroxy-4,6-dimethylphthalide  (CCO-CYTOSOL)
   Genes: PENSP1T00000002048 or PENSP1T00000004112

4. no name ENZRXN-23351
   oxygen + farnesyl-5,7-dihydroxy-4,6-dimethylphthalide + a reduced electron acceptor -> H2O + an oxidized electron acceptor + epoxyfarnesyl-5,7-dihydroxy-4,6-dimethylphthalide  (CCO-CYTOSOL)
   Genes: PENSP1T00000000762 or PENSP1T00000000848

5. no name ENZRXN-23358
   H+ + andiconin + oxygen + NADPH -> andilesin D + H2O + NADP+  (CCO-CYTOSOL)
   Genes: PENSP1T00000000937 or PENSP1T00000008032

6. no name ENZRXN-23362
   andilesin D + a reduced electron acceptor -> andilesin A + an oxidized electron acceptor  (CCO-CYTOSOL)
   Genes: PENSP1T00000006772 or PENSP1T00000008408